One subsystem of Gut microbiome atlas model msp_0876, a genome-scale metabolic model of unclassified Oscillospiraceae (metagenomic species pangenome msp_0876): 9 reactions.
The model file names no subsystems; reactions are grouped by the subsystem or pathway that their identifiers have in BiGG, VMH, KEGG or MetaCyc, so a group may be only a fragment of its pathway.

1. ATP:pantothenate 4'-phosphotransferase, EC 2.7.1.33, 2.7.1.34
   ATP + Pantetheine → ADP + Phosphopantetheine  (cytosol)

2. ATP:pantetheine-4'-phosphate adenylyltransferase, EC 2.7.7.3
   ATP + Phosphopantetheine ⇌ PPi + Dephospho-CoA  (cytosol)

3. ATP:dephospho-CoA 3'-phosphotransferase, EC 2.7.1.24
   ATP + Dephospho-CoA → ADP + CoA  (cytosol)

4. Dephospho-CoA nucleotidohydrolase, EC 3.6.1.9
   H2O + Dephospho-CoA → AMP + Phosphopantetheine  (cytosol)

5. 2,3-Dihydroxy-3-methylbutanoate:NADP+ oxidoreductase (isomerizing), EC 1.1.1.86
   NADPH + H+ + ALCTT → NADP + 2,3-Dihydroxy-isovalerate  (cytosol)

6. ATP:pantothenate 4'-phosphotransferase, EC 2.7.1.33
   ATP + N-Pantothenoylcysteine ⇌ ADP + (R)-4'-Phosphopantothenoyl-L-cysteine  (cytosol)

7. N-[(R)-4'-Phosphopantothenoyl]-L-cysteine carboxy-lyase, EC 4.1.1.36
   H+ + (R)-4'-Phosphopantothenoyl-L-cysteine → CO2 + Phosphopantetheine  (cytosol)

8. CoA:apo-[acyl-carrier-protein] pantetheinephosphotransferase, EC 2.7.8.7
   CoA + apo-ACP → Adenosine 3-5-bisphosphate + ACP  (cytosol)

9. ATP:pantothenate 4'-phosphotransferase, EC 2.7.1.33
   ATP + PAN → ADP + 4-phosphopantothenate  (cytosol)

Subsystem: Pantothenate and CoA biosynthesis